Protein translocation > mitochondrion > inner mitochondrion membrane presequence-dependent insertion system > membrane insertase (Oxa1)
Oryza sativa Japonica Group, MapMan bin assignment (MapMan store resource 541)

Identifier: 23.2.5.1
Parent bin: Protein translocation > mitochondrion > inner mitochondrion membrane presequence-dependent insertion system

Genes assigned to this bin (2):
- LOC4331399 (mitochondrial inner membrane protein OXA1-like)
- LOC4349143 (mitochondrial inner membrane protein OXA1-like)
